Pathway: Biosynthesis of enediyne antibiotics - Streptomyces violaceus
KEGG pathway sjn01059
Organism: Streptomyces violaceus (Prokaryotes > Bacteria > Actinomycetota > Streptomyces)
Projected from a reference pathway through KEGG orthologs, so not all of it need apply to this organism.
Class: Metabolism > Metabolism of terpenoids and polyketides

Reactions
- 2-Hydroxy-5-methyl-1-naphthoate => 2,7-Dihydroxy-5-methyl-1-naphthoate. 2-Hydroxy-5-methyl-1-naphthoate + 2 Reduced ferredoxin + 2 H+ + Oxygen <=> 2,7-Dihydroxy-5-methyl-1-naphthoate + 2 Oxidized ferredoxin + H2O (R10796, EC 1.14.15.31). Catalysed by 2-hydroxy-5-methyl-1-naphthoate 7-hydroxylase: RI060_20750, RI060_41370, RI060_09015.
- (S)-beta-Tyrosyl-[pcp] => (S)-3-Chloro-beta-tyrosyl-[pcp]. (S)-beta-Tyrosyl-[pcp] + FADH2 + Cl- + Oxygen + H+ <=> (S)-3-Chloro-beta-tyrosyl-[pcp] + FAD + 2 H2O (R11368, EC 1.14.19.-). Catalysed by FAD-dependent halogenase: RI060_39175.
- (R)-2-Aza-beta-tyrosyl-[pcp] => (R)-2-Aza-3-chloro-beta-tyrosyl-[pcp]. (R)-2-Aza-beta-tyrosyl-[pcp] + FADH2 + Cl- + Oxygen + H+ <=> (R)-2-Aza-3-chloro-beta-tyrosyl-[pcp] + FAD + 2 H2O (R11393, EC 1.14.19.-). Catalysed by FAD-dependent halogenase: RI060_39175.
- NDP-2-amino-4-oxo-2,6-dideoxy-D-galactose <=> NDP-2-amino-2,6-dideoxy-D-galactose (R11433). Catalysed by NDP-hexose 4-ketoreductase: RI060_13875, RI060_18310, RI060_04570.

Other genes on the map
- RI060_32725: alpha/beta fold hydrolase [K21159]
- RI060_40830: epoxide hydrolase [K21159]
